Pyruvate metabolism - Cimex lectularius (bed bug)
KEGG pathway clec00620
Organism: Cimex lectularius (bed bug) (Eukaryotes > Animals > Insects > other Insecta)
Genes are placed on KEGG's reference pathway by orthology. The organism may not use every step.
Class: Metabolism > Carbohydrate metabolism

Pyruvate oxidation, pyruvate => acetyl-CoA (module M00307, complete in this genome):
1. Pyruvate + Thiamin diphosphate => 2-(alpha-Hydroxyethyl)thiamine diphosphate. Pyruvate + Thiamin diphosphate <=> 2-(alpha-Hydroxyethyl)thiamine diphosphate + CO2 (R00014, EC 1.2.4.1). Catalysed by pyruvate dehydrogenase E1 component subunit alpha: 106674267; pyruvate dehydrogenase E1 component subunit beta: Pdhb (106668109).
2. 2-(alpha-Hydroxyethyl)thiamine diphosphate + Enzyme N6-(lipoyl)lysine <=> [Dihydrolipoyllysine-residue acetyltransferase] S-acetyldihydrolipoyllysine + Thiamin diphosphate (R03270, EC 1.2.4.1). Catalysed by pyruvate dehydrogenase E1 component subunit alpha: 106674267; pyruvate dehydrogenase E1 component subunit beta: Pdhb.
3. [Dihydrolipoyllysine-residue acetyltransferase] S-acetyldihydrolipoyllysine <=> Acetyl-CoA + Enzyme N6-(dihydrolipoyl)lysine. Acetyl-CoA + Enzyme N6-(dihydrolipoyl)lysine <=> CoA + [Dihydrolipoyllysine-residue acetyltransferase] S-acetyldihydrolipoyllysine (R02569, EC 2.3.1.12). Catalysed by pyruvate dehydrogenase E2 component (dihydrolipoyllysine-residue acetyltransferase): muc (106670387).
* Alternative to steps 1-3: Pyruvate => Acetyl-CoA. Pyruvate + CoA + NAD+ <=> Acetyl-CoA + CO2 + NADH + H+ (R00209, EC 1.2.1.104). Catalysed by pyruvate dehydrogenase E1 component subunit alpha: 106674267; pyruvate dehydrogenase E1 component subunit beta: Pdhb; dihydrolipoyl dehydrogenase: 106671912; pyruvate dehydrogenase E2 component (dihydrolipoyllysine-residue acetyltransferase): muc.
4. Enzyme N6-(dihydrolipoyl)lysine <=> Enzyme N6-(lipoyl)lysine. Enzyme N6-(dihydrolipoyl)lysine + NAD+ <=> Enzyme N6-(lipoyl)lysine + NADH + H+ (R07618, EC 1.8.1.4). Catalysed by dihydrolipoyl dehydrogenase: 106671912.

Further reactions:
* (S)-Malate <=> Pyruvate + CO2. (S)-Malate + NADP+ <=> Pyruvate + CO2 + NADPH + H+ (R00216, EC 1.1.1.40). Catalysed by malate dehydrogenase (oxaloacetate-decarboxylating)(NADP+): Men-b (106672671), Men (106672930).
* Oxaloacetate <=> (S)-Malate. (S)-Malate + NAD+ <=> Oxaloacetate + NADH + H+ (R00342, EC 1.1.1.37). Catalysed by malate dehydrogenase: Mdh1 (106667067); malate dehydrogenase: 106670459, 106660971, 106666242, 106665520, 106665579.
* Phosphoenolpyruvate => Pyruvate. ATP + Pyruvate <=> ADP + Phosphoenolpyruvate (R00200, EC 2.7.1.40). Catalysed by pyruvate kinase: 106669456, 106664288.
* Acetyl phosphate => Acetate. Acetyl phosphate + H2O <=> Acetate + Orthophosphate (R00317, EC 3.6.1.7). Catalysed by acylphosphatase: 106673161, 106670285, 106667085, 106663819.
* Acetate <=> Acetyl adenylate. ATP + Acetate <=> Diphosphate + Acetyl adenylate (R00316, EC 6.2.1.1). Catalysed by acetyl-CoA synthetase: AcCoAS (106673911).
* Acetyl adenylate <=> Acetyl-CoA. Acetyl adenylate + CoA <=> AMP + Acetyl-CoA (R00236, EC 6.2.1.1). Catalysed by acetyl-CoA synthetase: AcCoAS.
* Acetyl-CoA => Acetoacetyl-CoA. 2 Acetyl-CoA <=> CoA + Acetoacetyl-CoA (R00238, EC 2.3.1.9). Catalysed by acetyl-CoA C-acetyltransferase: Acat2 (106667774), Acat1 (106662170).
* Pyruvate => Oxaloacetate. ATP + Pyruvate + HCO3- <=> ADP + Orthophosphate + Oxaloacetate (R00344, EC 6.4.1.1). Catalysed by pyruvate carboxylase: 106667579, PCB (106661079).
* Acetyl-CoA => Malonyl-CoA. ATP + Acetyl-CoA + HCO3- <=> ADP + Orthophosphate + Malonyl-CoA (R00742, EC 6.4.1.2). Catalysed by acetyl-CoA carboxylase / biotin carboxylase 1: ACC (106672618).
* Phosphoenolpyruvate => Pyruvate. Nucleoside triphosphate + Pyruvate <=> NDP + Phosphoenolpyruvate (R02320, EC 2.7.1.40). Catalysed by pyruvate kinase: 106669456, 106664288.
* Oxaloacetate <=> Phosphoenolpyruvate. GTP + Oxaloacetate <=> GDP + Phosphoenolpyruvate + CO2 (R00431, EC 4.1.1.32). Catalysed by phosphoenolpyruvate carboxykinase (GTP): 106664890.
* Oxaloacetate <=> Phosphoenolpyruvate. ITP + Oxaloacetate <=> IDP + Phosphoenolpyruvate + CO2 (R00726, EC 4.1.1.32). Catalysed by phosphoenolpyruvate carboxykinase (GTP): 106664890.
* (S)-Malate <=> Fumarate. (S)-Malate <=> Fumarate + H2O (R01082, EC 4.2.1.2). Catalysed by fumarate hydratase, class II: 106662729.
* (S)-Lactate <=> Pyruvate. (S)-Lactate + NAD+ <=> Pyruvate + NADH + H+ (R00703, EC 1.1.1.27). Catalysed by L-lactate dehydrogenase: 106673794.
* Ethanol <=> Acetaldehyde. Ethanol + NADP+ <=> Acetaldehyde + NADPH + H+ (R00746, EC 1.1.1.2). Catalysed by alcohol dehydrogenase (NADP+): 106673346, 106666255.
* Acetaldehyde <=> Acetate. Acetaldehyde + NAD+ + H2O <=> Acetate + NADH + H+ (R00710, EC 1.2.1.3). Catalysed by aldehyde dehydrogenase (NAD+): 106673635, 106662070, 106662313, 106663925; aldehyde dehydrogenase family 7 member A1: Aldh7A1 (106664902).
* Ethanol <=> Acetaldehyde. Ethanol + NAD+ <=> Acetaldehyde + NADH + H+ (R00754, EC 1.1.1.1). Catalysed by S-(hydroxymethyl)glutathione dehydrogenase / alcohol dehydrogenase: Fdh (106665551).
* (R)-Lactaldehyde <=> Methylglyoxal. (R)-Lactaldehyde + NAD+ <=> Methylglyoxal + NADH + H+ (R02527, EC 1.1.1.79). Catalysed by glyoxylate/hydroxypyruvate reductase: 106660939.
* (R)-S-Lactoylglutathione <=> Methylglyoxal. (R)-S-Lactoylglutathione <=> Glutathione + Methylglyoxal (R02530, EC 4.4.1.5). Catalysed by lactoylglutathione lyase: Glo1 (106667990).

Compounds on the reference map, across all species:
Pyruvate; Acetyl-CoA; Acetate; Oxaloacetate; Succinate; Formate; Thiamin diphosphate; Phosphoenolpyruvate; Malonyl-CoA; Acetaldehyde; Fumarate; (S)-Malate; (S)-Lactate; Acetyl phosphate; (R)-Lactate; Acetoacetyl-CoA; (S)-Lactaldehyde; Ethanol; Methylglyoxal; (R)-Lactaldehyde; (R)-2-Hydroxybutane-1,2,4-tricarboxylate; (R)-2-Ethylmalate; alpha-Isopropylmalate; Acetylenedicarboxylate; (R)-S-Lactoylglutathione; 2-Hydroxyethylenedicarboxylate; 2-(alpha-Hydroxyethyl)thiamine diphosphate; Acetyl adenylate; 2-Propylmalate; Enzyme N6-(lipoyl)lysine; Enzyme N6-(dihydrolipoyl)lysine; [Dihydrolipoyllysine-residue acetyltransferase] S-acetyldihydrolipoyllysine

Modules complete in this genome:
* Pyruvate oxidation, pyruvate => acetyl-CoA (M00307)

Related pathways:
* Glycolysis / Gluconeogenesis; Citrate cycle (TCA cycle); Fatty acid biosynthesis; Alanine, aspartate and glutamate metabolism; Glycine, serine and threonine metabolism; Valine, leucine and isoleucine biosynthesis; Glyoxylate and dicarboxylate metabolism; Propanoate metabolism; Butanoate metabolism; Nicotinate and nicotinamide metabolism
